MapMan bin: Polyamine metabolism > polyamine degradation > FAD-dependent polyamine oxidase activities > cytosolic polyamine oxidase (PAO1)
Species: Tarenaya hassleriana
Database: MapMan bin assignment (PLAZA 5.0)
Identifier: 8.5.2.1
Parent bin: Polyamine metabolism > polyamine degradation > FAD-dependent polyamine oxidase activities

Genes assigned to this bin (4):
THA.LOC104807074, THA.LOC104819089, THA.LOC104820132, THA.LOC104826685
